Organism: Cucumis sativus
Source: MapMan bin assignment (MapMan store resource 536)

Genes assigned to this bin (1):
- csav3_1g001340

MapMan bin: Cell division > plastid division > thylakoid organisation > thylakoid biogenesis factor (CPSFL1)
Identifier: 13.5.3.6
Parent bin: Cell division > plastid division > thylakoid organisation
